# Fatty acid biosynthesis - Roseitalea porphyridii
KEGG pathway rpod00061
Organism: Roseitalea porphyridii (Prokaryotes > Bacteria > Alphaproteobacteria > Roseitalea)
Genes are placed on KEGG's reference pathway by orthology. The organism may not use every step.
Class: Metabolism > Lipid metabolism

[Fatty acid biosynthesis, elongation (module M00083, complete in this genome)]
1. Acetyl-[acyl-carrier protein] + Malonyl-[acyl-carrier protein] => Acetoacetyl-[acp]. Acetyl-[acyl-carrier protein] + Malonyl-[acyl-carrier protein] <=> Acetoacetyl-[acp] + CO2 + Acyl-carrier protein (R04355, EC 2.3.1.179, 2.3.1.41). Catalysed by 3-oxoacyl-[acyl-carrier-protein] synthase I: E0E05_03180; 3-oxoacyl-[acyl-carrier-protein] synthase II: E0E05_12325, E0E05_12330, fabF (E0E05_06535).
2. Acetoacetyl-[acp] <=> (3R)-3-Hydroxybutanoyl-[acyl-carrier protein]. (3R)-3-Hydroxybutanoyl-[acyl-carrier protein] + NADP+ <=> Acetoacetyl-[acp] + NADPH + H+ (R04533, EC 1.1.1.100). Catalysed by 3-oxoacyl-[acyl-carrier protein] reductase: E0E05_02700, E0E05_09910, fabG (E0E05_06525), E0E05_10715, E0E05_02800, E0E05_09985.
3. (3R)-3-Hydroxybutanoyl-[acyl-carrier protein] <=> But-2-enoyl-[acyl-carrier protein]. (3R)-3-Hydroxybutanoyl-[acyl-carrier protein] <=> But-2-enoyl-[acyl-carrier protein] + H2O (R04428, EC 4.2.1.59). Catalysed by 3-hydroxyacyl-[acyl-carrier protein] dehydratase / trans-2-decenoyl-[acyl-carrier protein] isomerase: fabA (E0E05_03185); 3-hydroxyacyl-[acyl-carrier-protein] dehydratase: fabZ (E0E05_08755).
4. But-2-enoyl-[acyl-carrier protein] <=> Butyryl-[acp]. Butyryl-[acp] + NAD+ <=> But-2-enoyl-[acyl-carrier protein] + NADH + H+ (R04429, EC 1.3.1.9). Catalysed by enoyl-[acyl-carrier protein] reductase I: fabI (E0E05_03175), fabI (E0E05_04740). Alternatively: Butyryl-[acp] + NADP+ <=> But-2-enoyl-[acyl-carrier protein] + NADPH + H+ (R04430, EC 1.3.1.10). Catalysed by enoyl-[acyl-carrier protein] reductase I: fabI.
5. Butyryl-[acp] + Malonyl-[acyl-carrier protein] => 3-Oxohexanoyl-[acp]. Butyryl-[acp] + Malonyl-[acyl-carrier protein] <=> 3-Oxohexanoyl-[acp] + CO2 + Acyl-carrier protein (R04952, EC 2.3.1.179, 2.3.1.41). Catalysed by 3-oxoacyl-[acyl-carrier-protein] synthase I: E0E05_03180; 3-oxoacyl-[acyl-carrier-protein] synthase II: E0E05_12325, E0E05_12330, fabF.
6. 3-Oxohexanoyl-[acp] <=> (3R)-3-Hydroxyhexanoyl-[acyl-carrier protein]. (3R)-3-Hydroxyhexanoyl-[acyl-carrier protein] + NADP+ <=> 3-Oxohexanoyl-[acp] + NADPH + H+ (R04953, EC 1.1.1.100). Catalysed by 3-oxoacyl-[acyl-carrier protein] reductase: E0E05_02700, E0E05_09910, fabG, E0E05_10715, E0E05_02800, E0E05_09985.
7. (3R)-3-Hydroxyhexanoyl-[acyl-carrier protein] <=> trans-Hex-2-enoyl-[acp]. (3R)-3-Hydroxyhexanoyl-[acyl-carrier protein] <=> trans-Hex-2-enoyl-[acp] + H2O (R04954, EC 4.2.1.59). Catalysed by 3-hydroxyacyl-[acyl-carrier protein] dehydratase / trans-2-decenoyl-[acyl-carrier protein] isomerase: fabA; 3-hydroxyacyl-[acyl-carrier-protein] dehydratase: fabZ.
8. trans-Hex-2-enoyl-[acp] <=> Hexanoyl-[acp]. Hexanoyl-[acp] + NAD+ <=> trans-Hex-2-enoyl-[acp] + NADH + H+ (R04955, EC 1.3.1.9). Catalysed by enoyl-[acyl-carrier protein] reductase I: fabI. Alternatively: Hexanoyl-[acp] + NADP+ <=> trans-Hex-2-enoyl-[acp] + NADPH + H+ (R04956, EC 1.3.1.10). Catalysed by enoyl-[acyl-carrier protein] reductase I: fabI.
9. Hexanoyl-[acp] + Malonyl-[acyl-carrier protein] => 3-Oxooctanoyl-[acp]. Hexanoyl-[acp] + Malonyl-[acyl-carrier protein] <=> 3-Oxooctanoyl-[acp] + CO2 + Acyl-carrier protein (R04957, EC 2.3.1.179, 2.3.1.41). Catalysed by 3-oxoacyl-[acyl-carrier-protein] synthase I: E0E05_03180; 3-oxoacyl-[acyl-carrier-protein] synthase II: E0E05_12325, E0E05_12330, fabF.
10. 3-Oxooctanoyl-[acp] <=> (3R)-3-Hydroxyoctanoyl-[acyl-carrier protein]. (3R)-3-Hydroxyoctanoyl-[acyl-carrier protein] + NADP+ <=> 3-Oxooctanoyl-[acp] + NADPH + H+ (R04536, EC 1.1.1.100). Catalysed by 3-oxoacyl-[acyl-carrier protein] reductase: E0E05_02700, E0E05_09910, fabG, E0E05_10715, E0E05_02800, E0E05_09985.
11. (3R)-3-Hydroxyoctanoyl-[acyl-carrier protein] <=> trans-Oct-2-enoyl-[acp]. (3R)-3-Hydroxyoctanoyl-[acyl-carrier protein] <=> trans-Oct-2-enoyl-[acp] + H2O (R04537, EC 4.2.1.59). Catalysed by 3-hydroxyacyl-[acyl-carrier protein] dehydratase / trans-2-decenoyl-[acyl-carrier protein] isomerase: fabA; 3-hydroxyacyl-[acyl-carrier-protein] dehydratase: fabZ.
12. trans-Oct-2-enoyl-[acp] <=> Octanoyl-[acp]. Octanoyl-[acp] + NAD+ <=> trans-Oct-2-enoyl-[acp] + NADH + H+ (R04958, EC 1.3.1.9). Catalysed by enoyl-[acyl-carrier protein] reductase I: fabI. Alternatively: Octanoyl-[acp] + NADP+ <=> trans-Oct-2-enoyl-[acp] + NADPH + H+ (R04959, EC 1.3.1.10). Catalysed by enoyl-[acyl-carrier protein] reductase I: fabI.
13. Octanoyl-[acp] + Malonyl-[acyl-carrier protein] => 3-Oxodecanoyl-[acp]. Octanoyl-[acp] + Malonyl-[acyl-carrier protein] <=> 3-Oxodecanoyl-[acp] + CO2 + Acyl-carrier protein (R04960, EC 2.3.1.179, 2.3.1.41). Catalysed by 3-oxoacyl-[acyl-carrier-protein] synthase I: E0E05_03180; 3-oxoacyl-[acyl-carrier-protein] synthase II: E0E05_12325, E0E05_12330, fabF.
14. 3-Oxodecanoyl-[acp] <=> (3R)-3-Hydroxydecanoyl-[acyl-carrier protein]. (3R)-3-Hydroxydecanoyl-[acyl-carrier protein] + NADP+ <=> 3-Oxodecanoyl-[acp] + NADPH (R04534, EC 1.1.1.100). Catalysed by 3-oxoacyl-[acyl-carrier protein] reductase: E0E05_02700, E0E05_09910, fabG, E0E05_10715, E0E05_02800, E0E05_09985.
15. (3R)-3-Hydroxydecanoyl-[acyl-carrier protein] <=> trans-Dec-2-enoyl-[acp]. (3R)-3-Hydroxydecanoyl-[acyl-carrier protein] <=> trans-Dec-2-enoyl-[acp] + H2O (R04535, EC 4.2.1.59). Catalysed by 3-hydroxyacyl-[acyl-carrier protein] dehydratase / trans-2-decenoyl-[acyl-carrier protein] isomerase: fabA; 3-hydroxyacyl-[acyl-carrier-protein] dehydratase: fabZ.
16. trans-Dec-2-enoyl-[acp] <=> Decanoyl-[acp]. Decanoyl-[acp] + NAD+ <=> trans-Dec-2-enoyl-[acp] + NADH + H+ (R04961, EC 1.3.1.9). Catalysed by enoyl-[acyl-carrier protein] reductase I: fabI. Alternatively: Decanoyl-[acp] + NADP+ <=> trans-Dec-2-enoyl-[acp] + NADPH + H+ (R04962, EC 1.3.1.10). Catalysed by enoyl-[acyl-carrier protein] reductase I: fabI.
17. Decanoyl-[acp] + Malonyl-[acyl-carrier protein] => 3-Oxododecanoyl-[acp]. Decanoyl-[acp] + Malonyl-[acyl-carrier protein] <=> 3-Oxododecanoyl-[acp] + CO2 + Acyl-carrier protein (R04963, EC 2.3.1.179, 2.3.1.41). Catalysed by 3-oxoacyl-[acyl-carrier-protein] synthase I: E0E05_03180; 3-oxoacyl-[acyl-carrier-protein] synthase II: E0E05_12325, E0E05_12330, fabF.
18. 3-Oxododecanoyl-[acp] <=> (3R)-3-Hydroxydodecanoyl-[acyl-carrier protein]. (3R)-3-Hydroxydodecanoyl-[acyl-carrier protein] + NADP+ <=> 3-Oxododecanoyl-[acp] + NADPH + H+ (R04964, EC 1.1.1.100). Catalysed by 3-oxoacyl-[acyl-carrier protein] reductase: E0E05_02700, E0E05_09910, fabG, E0E05_10715, E0E05_02800, E0E05_09985.
19. (3R)-3-Hydroxydodecanoyl-[acyl-carrier protein] <=> trans-Dodec-2-enoyl-[acp]. (3R)-3-Hydroxydodecanoyl-[acyl-carrier protein] <=> trans-Dodec-2-enoyl-[acp] + H2O (R04965, EC 4.2.1.59). Catalysed by 3-hydroxyacyl-[acyl-carrier protein] dehydratase / trans-2-decenoyl-[acyl-carrier protein] isomerase: fabA; 3-hydroxyacyl-[acyl-carrier-protein] dehydratase: fabZ.
20. trans-Dodec-2-enoyl-[acp] <=> Dodecanoyl-[acyl-carrier protein]. Dodecanoyl-[acyl-carrier protein] + NAD+ <=> trans-Dodec-2-enoyl-[acp] + NADH + H+ (R04724, EC 1.3.1.9). Catalysed by enoyl-[acyl-carrier protein] reductase I: fabI. Alternatively: Dodecanoyl-[acyl-carrier protein] + NADP+ <=> trans-Dodec-2-enoyl-[acp] + NADPH + H+ (R04725, EC 1.3.1.10). Catalysed by enoyl-[acyl-carrier protein] reductase I: fabI.
21. Dodecanoyl-[acyl-carrier protein] + Malonyl-[acyl-carrier protein] => 3-Oxotetradecanoyl-[acp]. Dodecanoyl-[acyl-carrier protein] + Malonyl-[acyl-carrier protein] <=> 3-Oxotetradecanoyl-[acp] + CO2 + Acyl-carrier protein (R04726, EC 2.3.1.179, 2.3.1.41). Catalysed by 3-oxoacyl-[acyl-carrier-protein] synthase I: E0E05_03180; 3-oxoacyl-[acyl-carrier-protein] synthase II: E0E05_12325, E0E05_12330, fabF.
22. 3-Oxotetradecanoyl-[acp] <=> (3R)-3-Hydroxytetradecanoyl-[acyl-carrier protein]. (3R)-3-Hydroxytetradecanoyl-[acyl-carrier protein] + NADP+ <=> 3-Oxotetradecanoyl-[acp] + NADPH + H+ (R04566, EC 1.1.1.100). Catalysed by 3-oxoacyl-[acyl-carrier protein] reductase: E0E05_02700, E0E05_09910, fabG, E0E05_10715, E0E05_02800, E0E05_09985.
23. (3R)-3-Hydroxytetradecanoyl-[acyl-carrier protein] <=> trans-Tetradec-2-enoyl-[acp]. (3R)-3-Hydroxytetradecanoyl-[acyl-carrier protein] <=> trans-Tetradec-2-enoyl-[acp] + H2O (R04568, EC 4.2.1.59). Catalysed by 3-hydroxyacyl-[acyl-carrier protein] dehydratase / trans-2-decenoyl-[acyl-carrier protein] isomerase: fabA; 3-hydroxyacyl-[acyl-carrier-protein] dehydratase: fabZ.
24. trans-Tetradec-2-enoyl-[acp] <=> Tetradecanoyl-[acp]. Tetradecanoyl-[acp] + NAD+ <=> trans-Tetradec-2-enoyl-[acp] + NADH + H+ (R04966, EC 1.3.1.9). Catalysed by enoyl-[acyl-carrier protein] reductase I: fabI. Alternatively: Tetradecanoyl-[acp] + NADP+ <=> trans-Tetradec-2-enoyl-[acp] + NADPH + H+ (R04967, EC 1.3.1.10). Catalysed by enoyl-[acyl-carrier protein] reductase I: fabI.
25. Tetradecanoyl-[acp] + Malonyl-[acyl-carrier protein] => 3-Oxohexadecanoyl-[acp]. Tetradecanoyl-[acp] + Malonyl-[acyl-carrier protein] <=> 3-Oxohexadecanoyl-[acp] + CO2 + Acyl-carrier protein (R04968, EC 2.3.1.179, 2.3.1.41). Catalysed by 3-oxoacyl-[acyl-carrier-protein] synthase I: E0E05_03180; 3-oxoacyl-[acyl-carrier-protein] synthase II: E0E05_12325, E0E05_12330, fabF.
26. 3-Oxohexadecanoyl-[acp] <=> (3R)-3-Hydroxypalmitoyl-[acyl-carrier protein]. (3R)-3-Hydroxypalmitoyl-[acyl-carrier protein] + NADP+ <=> 3-Oxohexadecanoyl-[acp] + NADPH + H+ (R04543, EC 1.1.1.100). Catalysed by 3-oxoacyl-[acyl-carrier protein] reductase: E0E05_02700, E0E05_09910, fabG, E0E05_10715, E0E05_02800, E0E05_09985.
27. (3R)-3-Hydroxypalmitoyl-[acyl-carrier protein] <=> trans-Hexadec-2-enoyl-[acp]. (3R)-3-Hydroxypalmitoyl-[acyl-carrier protein] <=> trans-Hexadec-2-enoyl-[acp] + H2O (R04544, EC 4.2.1.59). Catalysed by 3-hydroxyacyl-[acyl-carrier protein] dehydratase / trans-2-decenoyl-[acyl-carrier protein] isomerase: fabA; 3-hydroxyacyl-[acyl-carrier-protein] dehydratase: fabZ.
28. trans-Hexadec-2-enoyl-[acp] <=> Hexadecanoyl-[acp]. Hexadecanoyl-[acp] + NAD+ <=> trans-Hexadec-2-enoyl-[acp] + NADH + H+ (R04969, EC 1.3.1.9). Catalysed by enoyl-[acyl-carrier protein] reductase I: fabI. Alternatively: Hexadecanoyl-[acp] + NADP+ <=> trans-Hexadec-2-enoyl-[acp] + NADPH + H+ (R04970, EC 1.3.1.10). Catalysed by enoyl-[acyl-carrier protein] reductase I: fabI.

[Fatty acid biosynthesis, initiation (module M00082, complete in this genome)]
1. Acetyl-CoA <=> Malonyl-CoA. ATP + Acetyl-CoA + HCO3- <=> ADP + Orthophosphate + Malonyl-CoA (R00742, EC 6.4.1.2). Catalysed by acetyl-CoA carboxylase, biotin carboxylase subunit: accC (E0E05_07555); acetyl-CoA carboxylase carboxyl transferase subunit alpha: E0E05_00485; acetyl-CoA carboxylase carboxyl transferase subunit beta: E0E05_01435; acetyl-CoA carboxylase biotin carboxyl carrier protein: E0E05_07560.
2. Malonyl-CoA => Malonyl-[acyl-carrier protein]. Malonyl-CoA + Acyl-carrier protein <=> CoA + Malonyl-[acyl-carrier protein] (R01626, EC 2.3.1.39). Catalysed by [acyl-carrier-protein] S-malonyltransferase: fabD (E0E05_06520).
3. From the substrate of step 1: Acetyl-CoA => Acetyl-[acyl-carrier protein]. Reaction R01624. No gene is listed for this step.
4. Acetyl-[acyl-carrier protein] + Malonyl-[acyl-carrier protein] => Acetoacetyl-[acp]. Reaction R04355 (E0E05_03180, E0E05_12325, E0E05_12330, fabF), as in step 1 of module M00083.
* Alternative to steps 3-4: Acetyl-CoA + Malonyl-[acyl-carrier protein] => Acetoacetyl-[acp]. Acetyl-CoA + Malonyl-[acyl-carrier protein] <=> Acetoacetyl-[acp] + CoA + CO2 (R10707, EC 2.3.1.180). Catalysed by 3-oxoacyl-[acyl-carrier-protein] synthase III: E0E05_07015.

[Further reactions]
* Hexadecanoic acid => Palmitoyl-CoA. ATP + Hexadecanoic acid + CoA <=> AMP + Palmitoyl-CoA + Diphosphate (R01280, EC 6.2.1.3). Catalysed by long-chain-fatty-acid---CoA ligase: E0E05_00120, E0E05_03655.
* Acyl-[acyl-carrier protein] + Malonyl-[acyl-carrier protein] => 3-Oxoacyl-[acyl-carrier protein]. Acyl-[acyl-carrier protein] + Malonyl-[acyl-carrier protein] <=> 3-Oxoacyl-[acyl-carrier protein] + CO2 + Acyl-carrier protein (R02768, EC 2.3.1.179, 2.3.1.41). Catalysed by 3-oxoacyl-[acyl-carrier-protein] synthase I: E0E05_03180; 3-oxoacyl-[acyl-carrier-protein] synthase II: E0E05_12325, E0E05_12330, fabF.
* 3-Oxoacyl-[acyl-carrier protein] <=> (3R)-3-Hydroxyacyl-[acyl-carrier protein]. (3R)-3-Hydroxyacyl-[acyl-carrier protein] + NADP+ <=> 3-Oxoacyl-[acyl-carrier protein] + NADPH + H+ (R02767, EC 1.1.1.100). Catalysed by 3-oxoacyl-[acyl-carrier protein] reductase: E0E05_02700, E0E05_09910, fabG, E0E05_10715, E0E05_02800, E0E05_09985.
* (3R)-3-Hydroxyacyl-[acyl-carrier protein] <=> trans-2,3-Dehydroacyl-[acyl-carrier protein]. (3R)-3-Hydroxyacyl-[acyl-carrier protein] <=> trans-2,3-Dehydroacyl-[acyl-carrier protein] + H2O (R10208, EC 4.2.1.59). Catalysed by 3-hydroxyacyl-[acyl-carrier protein] dehydratase / trans-2-decenoyl-[acyl-carrier protein] isomerase: fabA; 3-hydroxyacyl-[acyl-carrier-protein] dehydratase: fabZ.
* trans-2,3-Dehydroacyl-[acyl-carrier protein] <=> Acyl-[acyl-carrier protein]. Acyl-[acyl-carrier protein] + NAD+ <=> trans-2,3-Dehydroacyl-[acyl-carrier protein] + NADH + H+ (R01403, EC 1.3.1.9). Catalysed by enoyl-[acyl-carrier protein] reductase I: fabI.
* trans-2,3-Dehydroacyl-[acyl-carrier protein] <=> Acyl-[acyl-carrier protein]. Acyl-[acyl-carrier protein] + NADP+ <=> trans-2,3-Dehydroacyl-[acyl-carrier protein] + NADPH + H+ (R01404, EC 1.3.1.10). Catalysed by enoyl-[acyl-carrier protein] reductase I: fabI.
* Hexadecanoyl-[acp] + Malonyl-[acyl-carrier protein] => 3-Oxostearoyl-[acp]. Hexadecanoyl-[acp] + Malonyl-[acyl-carrier protein] <=> 3-Oxostearoyl-[acp] + Acyl-carrier protein + CO2 (R07762, EC 2.3.1.179, 2.3.1.41). Catalysed by 3-oxoacyl-[acyl-carrier-protein] synthase I: E0E05_03180; 3-oxoacyl-[acyl-carrier-protein] synthase II: E0E05_12325, E0E05_12330, fabF.
* 3-Oxostearoyl-[acp] <=> (3R)-3-Hydroxyoctadecanoyl-[acyl-carrier protein]. 3-Oxostearoyl-[acp] + NADPH + H+ <=> (3R)-3-Hydroxyoctadecanoyl-[acyl-carrier protein] + NADP+ (R07763, EC 1.1.1.100). Catalysed by 3-oxoacyl-[acyl-carrier protein] reductase: E0E05_02700, E0E05_09910, fabG, E0E05_10715, E0E05_02800, E0E05_09985.
* (3R)-3-Hydroxyoctadecanoyl-[acyl-carrier protein] <=> (2E)-Octadecenoyl-[acp]. (3R)-3-Hydroxyoctadecanoyl-[acyl-carrier protein] <=> (2E)-Octadecenoyl-[acp] + H2O (R07764, EC 2.3.1.-, 4.2.1.-). Catalysed by 3-hydroxyacyl-[acyl-carrier-protein] dehydratase: fabZ.
* (2E)-Octadecenoyl-[acp] <=> Octadecanoyl-[acyl-carrier protein]. (2E)-Octadecenoyl-[acp] + NADH + H+ <=> Octadecanoyl-[acyl-carrier protein] + NAD+ (R07765, EC 1.3.1.9). Catalysed by enoyl-[acyl-carrier protein] reductase I: fabI.
* trans-Dec-2-enoyl-[acp] <=> cis-Dec-3-enoyl-[acp] (R07639, EC 5.3.3.14). Catalysed by 3-hydroxyacyl-[acyl-carrier protein] dehydratase / trans-2-decenoyl-[acyl-carrier protein] isomerase: fabA.
* Long-chain fatty acid => Long-chain acyl-CoA. ATP + Long-chain fatty acid + CoA <=> AMP + Diphosphate + Long-chain acyl-CoA (R00390, EC 6.2.1.3). Catalysed by long-chain-fatty-acid---CoA ligase: E0E05_00120, E0E05_03655.

[Other genes on the map]
* E0E05_06530: acyl carrier protein [K02078]
* E0E05_16360: acyl carrier protein [K02078]

[Modules complete in this genome]
* beta-Oxidation, acyl-CoA synthesis (M00086)
* Fatty acid biosynthesis, initiation (M00082)
* Fatty acid biosynthesis, elongation (M00083)
